Organism: Segniliparus rotundus DSM 44985, genome GCF_000092825.1 (Actinomycetota); 7 of 12 orthologous groups of one pathway present.

- ribA, GTP cyclohydrolase II (COG0807; EC 3.5.4.25): SROT_RS13265 (WP_013139533.1, 414 aa)
  GTP + 4 H2O = 2,5-diamino-6-hydroxy-4-(5-phosphoribosylamino)-pyrimidine + formate + 2 phosphate + 3 H(+)
- RibD1, Diaminohydroxyphosphoribosylaminopyrimidine deaminase (COG0117; EC 3.5.4.26): SROT_RS13275 (WP_245535413.1, 331 aa)
  2,5-diamino-6-hydroxy-4-(5-phosphoribosylamino)-pyrimidine + H2O + H(+) = 5-amino-6-(5-phospho-D-ribosylamino)uracil + NH4(+)
- RibD2, 5-amino-6-(5-phosphoribosylamino)uracil reductase (COG1985; EC 1.1.1.193): SROT_RS13275 (WP_245535413.1, 331 aa)
  5-amino-6-(5-phospho-D-ribitylamino)uracil + NADP(+) = 5-amino-6-(5-phospho-D-ribosylamino)uracil + NADPH + H(+)
- RibB, 3,4-dihydroxy-2-butanone 4-phosphate synthase (COG0108; EC 4.1.99.12): SROT_RS13265 (WP_013139533.1, 414 aa)
  D-ribulose 5-phosphate = (2S)-2-hydroxy-3-oxobutyl phosphate + formate + H(+)
- RibE, 6,7-dimethyl-8-ribityllumazine synthase (COG0054; EC 2.5.1.78): SROT_RS13260 (WP_013139532.1, 159 aa)
  (2S)-2-hydroxy-3-oxobutyl phosphate + 5-amino-6-(D-ribitylamino)uracil = 6,7-dimethyl-8-(1-D-ribityl)lumazine + phosphate + 2 H2O + H(+)
- RibC, Riboflavin synthase (COG0307; EC 2.5.1.9): SROT_RS13270 (WP_013139534.1, 211 aa)
  2 6,7-dimethyl-8-(1-D-ribityl)lumazine + H(+) = 5-amino-6-(D-ribitylamino)uracil + riboflavin
- RibF1, FAD synthase (COG0196; EC 2.7.7.2): SROT_RS09995 (WP_013138909.1, 323 aa)
  FMN + ATP + H(+) = FAD + diphosphate
Not found in this genome: gch3 (COG2429), ArfB (COG1402), RibCA (COG1731), RifK (COG1339), RibL (COG0615)

Pathway or system: Riboflavin/FAD biosynthesis.
